Organism: Fulvimarina endophytica. Proteins placed by automatic annotation (unreviewed entries).

Sub-pathway: FAD from FMN
Step 1 of 1: FAD synthase (EC 2.7.7.2); riboflavin kinase (EC 2.7.1.26). Genes: DYI37_05810 (A0A371X8E6)
  FMN + ATP + H(+) = FAD + diphosphate [RHEA:17237]
  riboflavin + ATP = FMN + ADP + H(+) [RHEA:14357]

Pathway: FAD biosynthesis (cofactor biosynthesis) in Fulvimarina endophytica.
